Organism: Arabidopsis thaliana

Receptors in cell-cell communication lists:
- AT1G08230: listed by PlantPhoneDB; from STRING

Ligand: SCPL34
Protein name: Serine carboxypeptidase-like 34